Translation factors in Proteus mirabilis HI4320

Genome GCF_000069965.1 (Gammaproteobacteria); 13 of 21 orthologous groups present.

- SUI1, Translation initiation factor 1 (eIF-1/SUI1) (COG0023): PMI_RS06330 (WP_004248106.1, 107 aa)
- TufA, Translation elongation factor EF-Tu, a GTPase (COG0050): PMI_RS13790 (WP_012368508.1, 394 aa), PMI_RS16130 (WP_012368688.1, 394 aa)
- Pth, Peptidyl-tRNA hydrolase (COG0193; EC 3.1.1.29): PMI_RS05235 (WP_004242660.1, 194 aa)
- PrfA, Protein chain release factor RF1 (COG0216): PMI_RS05265 (WP_012367851.1, 360 aa)
- Efp, Translation elongation factor P (EF-P)/translation initiation factor 5A (eIF-5A) (COG0231): PMI_RS04100 (WP_004247807.1, 190 aa), PMI_RS12510 (WP_004245698.1, 188 aa)
- Tsf, Translation elongation factor EF-Ts (COG0264): PMI_RS11280 (WP_004248719.1, 283 aa)
- InfC, Translation initiation factor IF-3 (COG0290): PMI_RS18910 (WP_012367833.1, 179 aa)
- InfA, Translation initiation factor IF-1 (COG0361): PMI_RS03400 (WP_004244560.1, 72 aa)
- FusA, Translation elongation factor EF-G, a GTPase (COG0480): PMI_RS13795 (WP_012368509.1, 704 aa)
- InfB, Translation initiation factor IF-2, a GTPase (COG0532): PMI_RS17025 (WP_004246237.1, 916 aa)
- PrfB, Protein chain release factor PrfB (COG1186): PMI_RS09905 (WP_012368216.1, 365 aa), PMI_RS17445 (WP_012368781.1, 203 aa)
- SelB, Selenocysteine-specific translation elongation factor SelB (COG3276): PMI_RS15370 (WP_012368626.1, 620 aa)
- PrfC, Peptide chain release factor RF-3 (COG4108): PMI_RS11980 (WP_004249415.1, 529 aa), PMI_RS19735 (WP_036973667.1, 30 aa)
Not found in this genome: SUI2 (COG1093), GCD2 (COG1184), eRF1 (COG1503), GCD7 (COG1601), TIF6 (COG1976), EFB1 (COG2092), TEF1 (COG5256), GCD11 (COG5257)
